One subsystem of AGORA2 Streptococcus cristatus ATCC 51100, a genome-scale metabolic model of Streptococcus cristatus ATCC 51100, version 2.01: 4 reactions and 3 genes.

1. N-acetylglutamate synthase, EC 2.3.1.1
   Acetyl-CoA + L-glutamate => N-acetyl-L-glutamate(2-) + CoA + H+  (cytosol)
   Genes: 889201.3.308.peg

2. L-Glutamate 5-Semialdehyde Dehydratase (Spontaneous)
   L-Glutamate 5-semialdehyde => 1-Pyrroline-5-carboxylate + H2O + H+  (cytosol)

3. ornithine carbamoyltransferase, EC 2.1.3.3
   Carbamoyl phosphate + Ornithine <=> L-citrulline + H+ + phosphate  (cytosol)
   Genes: 889201.3.1841_21.peg

4. Ornithine Decarboxylase, EC 4.1.1.17
   H+ + Ornithine => CO2 + Putrescine  (cytosol)
   Genes: g.3631.peg.1297

Subsystem: Urea cycle